Organism: Butyricimonas synergistica DSM 23225
Category: Metabolite Pathway / Metabolic
Propagated by homology from SMP0001898

## Description
Cobinamide is incorporated from the extracellular space through a transport system into the cytosol. Once inside the cytosol, cobinamide interacts with ATP through a cobinamide adenosyl transferase resulting in the release of a triphosphate and an adenosylcobinamide. The latter compound is then phosphorylated through an ATP-dependent cobinamide kinase resulting in the release of ADP, a hydrogen ion and adenosyl-cobinamide phosphate. This last compound then interacts with GTP and a hydrogen ion through a cobinamide-P guanylyltransferase resulting in the release of a pyrophosphate and an adenosylcobinamide-GDP. A dimethylbenzimidazole interacts with a nicotinate D-ribonucleotide through a nicotinate-nucleotide dimethylbenzumidazole phosphoribosyltransferase resulting in the release of a nicotinate, a hydrogen ion and an alpha-ribazole 5' phosphate. The adenosylcobinamide-GDP and the alpha-ribazole 5' phosphate interact together through a cobalamin 5' phosphate synthase resulting in the release of a hydrogen ion, a GMP and Adenosylcobalamin 5'-phosphate. The latter compound then interacts with a water molecule through an adenosylcbalamin 5' phosphate phosphatase resulting in the release of a phosphate and a coenzyme B12. Likewise a cobalamin molecule can interact with ATP through a cobalamin adenosyltransferase resulting in the release of a triphosphate and a coenzyme B12

## Compounds and other labels in the diagram
Adenosine diphosphate; Adenosine triphosphate; adenosylcobalamin 5'-phosphate; Adenosyl cobinamide; Adenosylcobinamide-GDP; Adenosyl cobinamide phosphate; Cobalamin; Cobinamide; coenzyme B12; Cyanocobalamin; Dimethylbenzimidazole; Guanosine triphosphate; Hydrogen Ion; N1-(5-Phospho-a-D-ribosyl)-5,6-dimethylbenzimidazole; nicotinate β-D-ribonucleotide; Nicotinic acid; Phosphate; Pyrophosphate; Triphosphate; Water

Pathway: Adenosylcobalamin Salvage from Cobinamide (SMP0454771)